Arcobacter defluvii LMG 25694

Carbohydrate-active enzymes of this genome, by CAZy family (locus or protein name [GenBank protein]).
Taxonomy ID: 873191
Lineage: cellular organisms; Bacteria; Pseudomonadati; Campylobacterota; Epsilonproteobacteria; Campylobacterales; Arcobacteraceae; Arcobacter
Glycoside Hydrolases (GH) in 9 proteins; GlycosylTransferases (GT) in 18 proteins; Carbohydrate Esterases (CE) in 2 proteins; Carbohydrate-Binding Modules (CBM) in 1 proteins

GH3
  ADFLV_1800 [QKF77817.1]
GH17
  ADFLV_2326 [QKF78331.1]
GH17+GT2
  ADFLV_1987 [QKF78003.1]
GH19
  ADFLV_2267 [QKF78273.1]
GH23
  ADFLV_1253 [QKF77285.1]
  ADFLV_1577 (SlT) [QKF77601.1]
GH23+CBM50
  ADFLV_1189 [QKF77222.1]
GH102
  ADFLV_2795 [QKF78765.1]
GHnc
  ADFLV_0183 [QKF76250.1]
GT2
  ADFLV_0829 [QKF76874.1]
  ADFLV_0832 [QKF76877.1]
GT4
  ADFLV_2389 [QKF78384.1]
  ADFLV_2372 (fragment) [QKF78367.1]
  ADFLV_0828 [QKF76873.1]
  ADFLV_2387 [QKF78382.1]
GT9
  ADFLV_2386 [QKF78381.1]
GT19
  ADFLV_2876 (LpxB) [QKF78846.1]
GT28
  ADFLV_2604 (MurG) [QKF78582.1]
GT30
  ADFLV_2520 (KdtA) [QKF78503.1]
GT51
  ADFLV_2596 (PbpA) [QKF78574.1]
GT119
  ADFLV_1880 (RodA) [QKF77898.1]
  ADFLV_2605 (FtsW) [QKF78583.1]
GT121
  ADFLV_2385 [QKF78380.1]
GT122
  ADFLV_0830 [QKF76875.1]
GTnc
  ADFLV_0452 [QKF76512.1]
  ADFLV_2816 (PseG) [QKF78786.1]
CE4
  ADFLV_0970 (PuuE) [QKF77011.1]
CE11
  ADFLV_2681 (LpxC) [QKF78654.1]